2583377.4 (emmamglass/ProbioticsAndWomensHealth): Pantothenate and CoA biosynthesis
Organism: Saccharibacillus brassicae
14 reactions and 21 genes.
The model file names no subsystems; reactions are grouped by the subsystem or pathway that their identifiers have in BiGG, VMH, KEGG or MetaCyc, so a group may be only a fragment of its pathway.
The model names genes by KEGG entries, such as saca:FFV09_11440. These are probably homologs, not this organism's own genes.

1. ATP:pantothenate 4'-phosphotransferase, EC 2.7.1.33, 2.7.1.34
   Pantetheine + ATP ⇌ Phosphopantetheine + ADP + H+  (cytosol)
   Genes: saca:FFV09_11440 or saca:FFV09_10870 or saca:FFV09_22720

2. Pantetheine-Phosphate Adenylyltransferase, EC 2.7.7.3
   ATP + Phosphopantetheine → Dephospho-CoA + PPi  (cytosol)
   Genes: saca:FFV09_19335

3. Dephospho-Coa Kinase, EC 2.7.1.24
   ATP + Dephospho-CoA → ADP + CoA + H+  (cytosol)
   Genes: saca:FFV09_18075 or ase:ACPL_1833 or myn:MyAD_17100 or amyc:CU254_22845

4. Dephospho-CoA nucleotidohydrolase, EC 3.6.1.9
   H2O + Dephospho-CoA ⇌ AMP + 2 H+ + Phosphopantetheine  (cytosol)
   Genes: pzu:PHZ_c1596

5. ATP:pantothenate 4'-phosphotransferase, EC 2.7.1.33
   PAN + ATP ⇌ 4-phosphopantothenate + ADP + H+  (cytosol)
   Genes: saca:FFV09_11440 or saca:FFV09_10870 or saca:FFV09_22720

6. (R)-4'-Phosphopantothenate:L-Cysteine Ligase, EC 6.3.2.5
   L-Cysteine + 4-phosphopantothenate + CTP → PPi + CMP + 2 H+ + (R)-4'-Phosphopantothenoyl-L-cysteine  (cytosol)
   Genes: saca:FFV09_01950

7. ATP:pantothenate 4'-phosphotransferase, EC 2.7.1.33
   N-Pantothenoylcysteine + ATP ⇌ (R)-4'-Phosphopantothenoyl-L-cysteine + ADP + H+  (cytosol)
   Genes: saca:FFV09_11440 or saca:FFV09_10870 or saca:FFV09_22720

8. N-[(R)-4'-Phosphopantothenoyl]-L-cysteine carboxy-lyase, EC 4.1.1.36
   (R)-4'-Phosphopantothenoyl-L-cysteine + H+ → CO2 + Phosphopantetheine  (cytosol)
   Genes: saca:FFV09_01950

9. CoA:apo-[acyl-carrier-protein] pantetheinephosphotransferase, EC 2.7.8.-, 2.7.8.7
   apo-ACP + CoA ⇌ Adenosine 3-5-bisphosphate + ACP  (cytosol)
   Genes: saca:FFV09_13945 or saca:FFV09_02365 or saca:FFV09_00055

10. Acetolactate Synthase, EC 2.2.1.6
   2 Pyruvate + H+ → CO2 + ALCTT  (cytosol)
   Genes: saca:FFV09_17455 or saca:FFV09_17460

11. 2,3-Dihydroxy-3-Methylbutanoate:Nadp+ Oxidoreductase (Isomerizing), EC 1.1.1.86
   ALCTT + NADPH + H+ ⇌ NADP + 2,3-Dihydroxy-isovalerate  (cytosol)
   Genes: saca:FFV09_17465

12. 2,3-Dihydroxy-3-methylbutanoate hydro-lyase, EC 4.2.1.9
   2,3-Dihydroxy-isovalerate → H2O + 3-Methyl-2-oxobutanoate  (cytosol)
   Genes: saca:FFV09_03605 or saca:FFV09_22730

13. 3-CH3-2-OXOBUTANOATE-OH-CH3-XFER-RXN, EC 2.1.2.11
   3-Methyl-2-oxobutanoate + H2O + 5-10-Methylenetetrahydrofolate ⇌ Tetrahydrofolate + 2-Dehydropantoate  (cytosol)
   Genes: saca:FFV09_00600

14. (R)-Pantoate:NADP+ 2-oxidoreductase, EC 1.1.1.169
   Pantoate + NADP ⇌ NADPH + H+ + 2-Dehydropantoate  (cytosol)
   Genes: saca:FFV09_02860 or saca:FFV09_22415